One subsystem of EMBL GEMs Spirosoma luteum DSM 19990, a genome-scale metabolic model of Spirosoma luteum DSM 19990: 5 reactions and 5 genes.
The model file names no subsystems; reactions are grouped by the subsystem or pathway that their identifiers have in BiGG, VMH, KEGG or MetaCyc, so a group may be only a fragment of its pathway.

- FADH2 + Menaquinone 8 => FAD + Menaquinol 8 in the cytosol. Menaquinone:FAD oxidoreductase, encoded by WP_018622537.1 and WP_018622538.1 and WP_026260522.1.
- 2 Fe3+ [extracellular space] + Ubiquinol [cytosol] => 2 Fe2+ [extracellular space] + 2 H+ [extracellular space] + Ubiquinone [cytosol]. Quinon:iron(III) oxidoreductase, no gene assigned.
- FADH2 + 2 NAD+ + Ferredoxin (reduced form 4:2) <=> FAD + 2 NADH + Ferredoxin (oxidized form 4:2) in the cytosol. NAD:FAD oxidoreductase, encoded by WP_018622537.1 and WP_018622538.1.
- 3 H+ [cytosol] + NADH [cytosol] + Ubiquinone [cytosol] => NAD+ [cytosol] + 2 H+ [extracellular space] + Ubiquinol [cytosol]. NADH dehydrogenase, encoded by WP_018618996.1.
- FADH2 + Ubiquinone => FAD + Ubiquinol in the cytosol. Succinate dehydrogenase cytochrome b, encoded by WP_018618739.1.

Genes: WP_018622537.1, WP_018622538.1, WP_026260522.1, WP_018618996.1, WP_018618739.1

Subsystem: Energy Metabolism